AGORA2 Pseudomonas oleovorans MOIL14HWK12: Fatty acid oxidation
Organism: Pseudomonas oleovorans MOIL14HWK12
10 reactions and 10 genes.
Reactions are grouped by the subsystem they have in other AGORA2 strains.

1. acetyl-CoA C-acyltransferase (butanoyl-CoA) (r) (ACACT2r), EC 2.3.1.16
   Acetyl-CoA + Butanoyl-CoA <=> 3-Oxohexanoyl-CoA + CoA  (cytoplasm)
   Genes: g.206609.CDS.4600 or g.206609.CDS.2903 or g.206609.CDS.2793 or g.206609.CDS.430 or g.206609.CDS.4600 or g.206609.CDS.430 or g.206609.CDS.2793

2. acetyl-CoA C-acyltransferase (hexanoyl-CoA) (r) (ACACT3r), EC 2.3.1.16
   Acetyl-CoA + Hexanoyl-CoA (n-C6:0CoA) <=> 3-Oxooctanoyl-CoA + CoA  (cytoplasm)
   Genes: g.206609.CDS.2793 or g.206609.CDS.430 or g.206609.CDS.2903 or g.206609.CDS.4600

3. acetyl-CoA C-acyltransferase (octanoyl-CoA) (r) (ACACT4r), EC 2.3.1.16
   Acetyl-CoA + Octanoyl-CoA (n-C8:0CoA) <=> 3-Oxodecanoyl-CoA + CoA  (cytoplasm)
   Genes: g.206609.CDS.2903 or g.206609.CDS.4600 or g.206609.CDS.430 or g.206609.CDS.2793

4. acetyl-CoA C-acyltransferase (decanoyl-CoA) (r) (ACACT5r), EC 2.3.1.16
   Acetyl-CoA + Decanoyl-CoA (n-C10:0CoA) <=> 3-Oxododecanoyl-CoA + CoA  (cytoplasm)
   Genes: g.206609.CDS.4600 or g.206609.CDS.2903 or g.206609.CDS.430 or g.206609.CDS.2793

5. acetyl-CoA C-acyltransferase (dodecanoyl-CoA) (r) (ACACT6r), EC 2.3.1.16
   Acetyl-CoA + Dodecanoyl-CoA (n-C12:0CoA) <=> 3-Oxotetradecanoyl-CoA + CoA  (cytoplasm)
   Genes: g.206609.CDS.430 or g.206609.CDS.2793 or g.206609.CDS.4600 or g.206609.CDS.2903

6. acetyl-CoA C-acyltransferase (tetradecanoyl-CoA) (r) (ACACT7r), EC 2.3.1.16
   Acetyl-CoA + Tetradecanoyl-CoA (n-C14:0CoA) <=> 3-oxopalmitoyl-CoA(4-) + CoA  (cytoplasm)
   Genes: g.206609.CDS.2903 or g.206609.CDS.4600 or g.206609.CDS.430 or g.206609.CDS.2793

7. Acetyl Coenzyme A Carboxylase (ACCOAC), EC 6.4.1.2
   Acetyl-CoA + ATP + Bicarbonate => ADP + H+ + Malonyl-CoA + phosphate  (cytoplasm)
   Genes: g.206609.CDS.1568

8. Malonyl Coenzyme A-Acp Transacylase (MCOATA), EC 2.3.1.85
   acyl carrier protein + Malonyl-CoA <=> CoA + Malonyl-[acyl-carrier protein]  (cytoplasm)
   Genes: g.206609.CDS.135

9. fatty-acyl-ACP hydrolase (FA80ACPHi), EC 3.1.2.21
   H2O + Octanoyl-ACP (n-C8:0ACP) => acyl carrier protein + H+ + octanoate (n-C8:0)  (cytoplasm)
   Genes: g.206609.CDS.2510

10. Acetyl Coenzyme A Acp Transacylase (ACOATA), EC 2.3.1.38
   acyl carrier protein + Acetyl-CoA <=> Acetyl-ACP + CoA  (cytoplasm)
   Genes: (g.206609.CDS.164 or g.206609.CDS.583) and g.206609.CDS.2803

Genes: g.206609.CDS.4600, g.206609.CDS.2903, g.206609.CDS.2793, g.206609.CDS.430, g.206609.CDS.1568, g.206609.CDS.164, g.206609.CDS.583, g.206609.CDS.2803, g.206609.CDS.2510, g.206609.CDS.135